A KEGG organism pathway
Organism: Sutterella megalosphaeroides (Prokaryotes > Bacteria > Betaproteobacteria > Sutterella)
The steps and any description are KEGG's general ones. This genome's genes are matched to them by orthology.
Only part of this genome's gene assignments is listed here.

Genes
  SUTMEG_18580: dihydrofolate reductase [K00287; EC 1.5.1.3]
  thyA (SUTMEG_18590): thymidylate synthase [K00560; EC 2.1.1.45]
  glyA1 (SUTMEG_03680): serine hydroxymethyltransferase 1 [K00600; EC 2.1.2.1]
  SUTMEG_01320: 5-formyltetrahydrofolate cyclo-ligase [K01934; EC 6.3.3.2]

Name of this pathway: Folate transport and metabolism - Sutterella megalosphaeroides
KEGG pathway sutt04981
Class: Organismal Systems > Digestive system
